Ribosome - Microcella alkaliphila
KEGG pathway malk03010
Organism: Microcella alkaliphila (Prokaryotes > Bacteria > Actinomycetota > Microcella)
The steps and any description are KEGG's general ones. This genome's genes are matched to them by orthology.
Class: Genetic Information Processing > Translation

Genes:
- MalAC0309_1152: 16S ribosomal RNA [K01977]
- MalAC0309_1153: 23S ribosomal RNA [K01980]
- MalAC0309_1155: 5S ribosomal RNA [K01985]
- rpsA (MalAC0309_1461): 30S ribosomal protein S1 [K02945]
- rpsB (MalAC0309_2032): 30S ribosomal protein S2 [K02967]
- rpsC (MalAC0309_0499): 30S ribosomal protein S3 [K02982]
- rpsD (MalAC0309_1385): 30S ribosomal protein S4 [K02986]
- MalAC0309_0509: 30S ribosomal protein S5 rpsE [K02988]
- MalAC0309_0207: 30S ribosomal protein S6 [K02990]
- MalAC0309_0483: 30S ribosomal protein S7 [K02992]
- rpsH (MalAC0309_0506): 30S ribosomal protein S8 [K02994]
- rpsI (MalAC0309_0523): 30S ribosomal protein S9 [K02996]
- rpsJ (MalAC0309_0492): 30S ribosomal protein S10 [K02946]
- MalAC0309_0516: 30S ribosomal protein S11 [K02948]
- MalAC0309_0482: 30S ribosomal protein S12 [K02950]
- rpsM (MalAC0309_0515): 30S ribosomal protein S13 [K02952]
- rpsN (MalAC0309_0149): 30S ribosomal protein S14 [K02954]
- rpsO (MalAC0309_1080): 30S ribosomal protein S15 [K02956]
- rpsP (MalAC0309_2051): 30S ribosomal protein S16 [K02959]
- MalAC0309_0502: 30S ribosomal protein S17 [K02961]
- MalAC0309_0205: 30S ribosomal protein S18 [K02963]
- MalAC0309_0497: 30S ribosomal protein S19 [K02965]
- MalAC0309_1724: 30S ribosomal protein S20 [K02968]
- rplA (MalAC0309_2560): 50S ribosomal protein L1 [K02863]
- MalAC0309_0496: 50S ribosomal protein L2 [K02886]
- MalAC0309_0493: 50S ribosomal protein L3 [K02906]
- rplD (MalAC0309_0494): 50S ribosomal protein L4 [K02926]
- MalAC0309_0505: 50S ribosomal protein L5 [K02931]
- rplF (MalAC0309_0507): 50S ribosomal protein L6 [K02933]
- rplI (MalAC0309_0204): 50S ribosomal protein L9 [K02939]
- MalAC0309_2545: 50S ribosomal protein L10 [K02864]
- rplK (MalAC0309_2561): 50S ribosomal protein L11 [K02867]
- MalAC0309_2544: 50S ribosomal protein L7/L12 [K02935]
- MalAC0309_0522: 50S ribosomal protein L13 [K02871]
- MalAC0309_0503: 50S ribosomal protein L14 [K02874]
- MalAC0309_0511: 50S ribosomal protein L15 [K02876]
- MalAC0309_0500: 50S ribosomal protein L16 [K02878]
- MalAC0309_0518: 50S ribosomal protein L17 [K02879]
- MalAC0309_0508: 50S ribosomal protein L18 [K02881]
- MalAC0309_2044: 50S ribosomal protein L19 [K02884]
- MalAC0309_1130: 50S ribosomal protein L20 [K02887]
- rplU (MalAC0309_1040): 50S ribosomal protein L21 [K02888]
- MalAC0309_0498: 50S ribosomal protein L22 [K02890]
- rplW (MalAC0309_0495): 50S ribosomal protein L23 [K02892]
- rplX (MalAC0309_0504): 50S ribosomal protein L24 [K02895]
- rplY (MalAC0309_0832): 50S ribosomal protein L25/general stress protein Ctc [K02897]
- MalAC0309_1041: 50S ribosomal protein L27 [K02899]
- rpmB2 (MalAC0309_0151): 50S ribosomal protein L28 [K02902]
- rpmC (MalAC0309_0501): 50S ribosomal protein L29 [K02904]
- MalAC0309_0510: 50S ribosomal protein L30 [K02907]
- MalAC0309_1498: ribosomal protein L31 [K02909]
- rpmF (MalAC0309_0970): 50S ribosomal protein L32 [K02911]
- rpmG (MalAC0309_0150): 50S ribosomal protein L33 [K02913]
- MalAC0309_0222: 50S ribosomal protein L34 [K02914]
- MalAC0309_1129: 50S ribosomal protein L35 [K02916]
- rpmJ (MalAC0309_1908): 50S ribosomal protein L36 [K02919]
